# Mismatch repair - Pseudolactococcus raffinolactis
KEGG pathway lrn03430
Organism: Pseudolactococcus raffinolactis (Prokaryotes > Bacteria > Bacilli > Pseudolactococcus)
The steps and any description are KEGG's general ones. This genome's genes are matched to them by orthology.
Class: Genetic Information Processing > Replication and repair

## Genes
- mutS (CMV25_03675): DNA mismatch repair protein MutS [K03555]
- CMV25_00540: endonuclease MutS2 [K07456]
- CMV25_03670: DNA mismatch repair endonuclease MutL [K03572]
- pcrA (CMV25_10885): DNA helicase PcrA [K03657; EC 5.6.2.4]
- CMV25_01245: exodeoxyribonuclease VII large subunit [K03601; EC 3.1.11.6]
- CMV25_01240: exodeoxyribonuclease VII small subunit [K03602; EC 3.1.11.6]
- recJ (CMV25_02780): single-stranded-DNA-specific exonuclease RecJ [K07462; EC 3.1.-.-]
- CMV25_06240: single-stranded DNA-binding protein [K03111]
- CMV25_03565: single-stranded DNA-binding protein [K03111]
- CMV25_01940: DNA polymerase III subunit alpha [K02337; EC 2.7.7.7]
- polC (CMV25_04360): PolC-type DNA polymerase III [K03763; EC 2.7.7.7]
- CMV25_05090: DNA polymerase III subunit beta [K02338; EC 2.7.7.7]
- CMV25_03615: DNA polymerase III subunit gamma/tau [K02343; EC 2.7.7.7]
- CMV25_09200: DNA polymerase III subunit delta [K02340; EC 2.7.7.7]
- CMV25_02595: DNA polymerase III subunit delta' [K02341; EC 2.7.7.7]
- CMV25_00665: DNA polymerase III subunit epsilon [K02342; EC 2.7.7.7]
- ligA (CMV25_08470): DNA ligase (NAD(+)) LigA [K01972; EC 6.5.1.2]
